Isoleucine, leucine, valine biosynthesis in Thalassococcus S3

Genome GCF_004216475.1 (Alphaproteobacteria); 11 of 11 orthologous groups present.

- IlvA, Threonine deaminase (COG1171; EC 4.3.1.19): CFI11_RS05025 (WP_130403662.1, 322 aa), CFI11_RS05715 (WP_130403931.1, 324 aa), CFI11_RS22800 (WP_130409776.1, 309 aa), CFI11_RS23240 (WP_130409862.1, 408 aa)
- IlvB, Acetolactate synthase large subunit (COG0028; EC 2.2.1.6): CFI11_RS03660 (WP_254449011.1, 519 aa), CFI11_RS09545 (WP_130405332.1, 584 aa), CFI11_RS11745 (WP_130406142.1, 540 aa), CFI11_RS15985 (WP_130407689.1, 525 aa), CFI11_RS17930 (WP_130408401.1, 591 aa), CFI11_RS19375 (WP_165390319.1, 136 aa), CFI11_RS19380 (WP_254448972.1, 101 aa), CFI11_RS19695 (WP_130409026.1, 549 aa), CFI11_RS22170 (WP_130409659.1, 537 aa), CFI11_RS22245 (WP_165390368.1, 570 aa)
- IlvH, Acetolactate synthase small subunit (COG0440; EC 2.2.1.6): CFI11_RS09530 (WP_130405326.1, 186 aa)
- IlvC, Ketol-acid reductoisomerase (COG0059; EC 1.1.1.86): CFI11_RS14180 (WP_130407034.1, 340 aa)
- IlvD, Dihydroxyacid dehydratase (COG0129; EC 4.2.1.9): CFI11_RS01280 (WP_130402293.1, 603 aa), CFI11_RS01300 (WP_130402301.1, 577 aa), CFI11_RS24145 (WP_130410291.1, 598 aa)
- LeuA, Isopropylmalate synthase (COG0119; EC 2.3.3.13): CFI11_RS08840 (WP_130405082.1, 287 aa), CFI11_RS09145 (WP_130405191.1, 386 aa), CFI11_RS10460 (WP_130405674.1, 538 aa), CFI11_RS12310 (WP_130406340.1, 301 aa), CFI11_RS19300 (WP_130408888.1, 348 aa), CFI11_RS21680 (WP_130409571.1, 524 aa), CFI11_RS22385 (WP_130409697.1, 314 aa)
- LeuC, 3-isopropylmalate dehydratase large subunit (COG0065; EC 4.2.1.33): CFI11_RS18365 (WP_130408558.1, 467 aa), CFI11_RS22395 (WP_130409699.1, 467 aa)
- LeuD, 3-isopropylmalate dehydratase small subunit (COG0066; EC 4.2.1.33): CFI11_RS18370 (WP_130408560.1, 201 aa), CFI11_RS22400 (WP_130410128.1, 209 aa)
- IlvE, Branched-chain amino acid aminotransferase (COG0115; EC 2.6.1.42): CFI11_RS00725 (WP_130402084.1, 288 aa), CFI11_RS04085 (WP_130403321.1, 286 aa), CFI11_RS12470 (WP_165390251.1, 325 aa), CFI11_RS16280 (WP_130407797.1, 307 aa), CFI11_RS20545 (WP_130410106.1, 287 aa), CFI11_RS23265 (WP_130409867.1, 302 aa)
- AspB, Alanine aminotransferase (COG0436; EC 2.6.1.2): CFI11_RS09475 (WP_130405306.1, 380 aa), CFI11_RS10445 (WP_130405668.1, 393 aa), CFI11_RS13230 (WP_130406687.1, 391 aa), CFI11_RS16450 (WP_130410051.1, 400 aa), CFI11_RS21465 (WP_130409531.1, 393 aa), CFI11_RS24510 (WP_217358707.1, 242 aa), CFI11_RS24515 (WP_217358708.1, 183 aa)
- TyrB, Aromatic amino acid transferase (COG1448; EC 2.6.1.57): CFI11_RS18190 (WP_130408493.1, 394 aa)
